MapMan bin: Amino acid metabolism > biosynthesis > shikimate family > tryptophan > tryptophan synthase heterodimer
Species: Musa acuminata
Database: MapMan bin assignment (PLAZA 5.0)
Identifier: 4.1.5.3.5
Parent bin: Amino acid metabolism > biosynthesis > shikimate family > tryptophan
Child terms with annotated genes: Amino acid metabolism > biosynthesis > shikimate family > tryptophan > tryptophan synthase heterodimer > subunit alpha (3); Amino acid metabolism > biosynthesis > shikimate family > tryptophan > tryptophan synthase heterodimer > subunit beta (1)

Amino acid metabolism > biosynthesis > shikimate family > tryptophan > tryptophan synthase heterodimer > subunit alpha (3):
Ma08_g20390, Ma09_g10300, Ma10_g09700

Amino acid metabolism > biosynthesis > shikimate family > tryptophan > tryptophan synthase heterodimer > subunit beta (1):
Ma04_g07100
